Amino sugar and nucleotide sugar metabolism - Corynebacterium pseudotuberculosis Ft_2193/67
KEGG pathway cpsf00520
Organism: Corynebacterium pseudotuberculosis Ft_2193/67 (Prokaryotes > Bacteria > Actinomycetota > Corynebacterium)
The steps and any description are KEGG's general ones. This genome's genes are matched to them by orthology.
Class: Metabolism > Glycan biosynthesis and metabolism

UDP-MurNAc biosynthesis, Fru-6P => UDP-MurNAc (module M00995, complete in this genome):
Step 1: D-Fructose 6-phosphate => D-Glucosamine 6-phosphate. L-Glutamine + D-Fructose 6-phosphate <=> L-Glutamate + D-Glucosamine 6-phosphate (R00768, EC 2.6.1.16). Catalysed by glutamine---fructose-6-phosphate transaminase (isomerizing): CPTC_02098.
Step 2: D-Glucosamine 6-phosphate <=> alpha-D-Glucosamine 1-phosphate. alpha-D-Glucosamine 1-phosphate <=> D-Glucosamine 6-phosphate (R02060, EC 5.4.2.10). Catalysed by phosphoglucosamine mutase: CPTC_00248.
Step 3: alpha-D-Glucosamine 1-phosphate => N-Acetyl-alpha-D-glucosamine 1-phosphate. Acetyl-CoA + alpha-D-Glucosamine 1-phosphate <=> CoA + N-Acetyl-alpha-D-glucosamine 1-phosphate (R05332, EC 2.3.1.157). Catalysed by bifunctional UDP-N-acetylglucosamine pyrophosphorylase / glucosamine-1-phosphate N-acetyltransferase: CPTC_01250.
Step 4: N-Acetyl-alpha-D-glucosamine 1-phosphate => UDP-N-acetyl-alpha-D-glucosamine. UTP + N-Acetyl-alpha-D-glucosamine 1-phosphate <=> Diphosphate + UDP-N-acetyl-alpha-D-glucosamine (R00416, EC 2.7.7.23). Catalysed by bifunctional UDP-N-acetylglucosamine pyrophosphorylase / glucosamine-1-phosphate N-acetyltransferase: CPTC_01250.
Step 5: UDP-N-acetyl-alpha-D-glucosamine => UDP-N-acetyl-3-(1-carboxyvinyl)-D-glucosamine. Phosphoenolpyruvate + UDP-N-acetyl-alpha-D-glucosamine <=> UDP-N-acetyl-3-(1-carboxyvinyl)-D-glucosamine + Orthophosphate (R00660, EC 2.5.1.7). Catalysed by UDP-N-acetylglucosamine 1-carboxyvinyltransferase: CPTC_01125.
Step 6: UDP-N-acetyl-3-(1-carboxyvinyl)-D-glucosamine => UDP-N-acetylmuramate. UDP-N-acetylmuramate + NAD+ <=> UDP-N-acetyl-3-(1-carboxyvinyl)-D-glucosamine + NADH + H+ (R03191, EC 1.3.1.98). Catalysed by UDP-N-acetylmuramate dehydrogenase: CPTC_00408. Alternatively: UDP-N-acetylmuramate + NADP+ <=> UDP-N-acetyl-3-(1-carboxyvinyl)-D-glucosamine + NADPH + H+ (R03192, EC 1.3.1.98). Catalysed by UDP-N-acetylmuramate dehydrogenase: CPTC_00408.

UDP-Glc biosynthesis, Glc => UDP-Glc (module M00549, complete in this genome):
Step 1: alpha-D-Glucose => alpha-D-Glucose 6-phosphate. ATP + alpha-D-Glucose <=> ADP + alpha-D-Glucose 6-phosphate (R01786, EC 2.7.1.2). Catalysed by glucokinase: CPTC_00726, CPTC_01997. Alternatively: Polyphosphate + alpha-D-Glucose <=> Polyphosphate + alpha-D-Glucose 6-phosphate (R02189, EC 2.7.1.63). Catalysed by polyphosphate glucokinase: CPTC_01775.
Step 2: alpha-D-Glucose 6-phosphate <=> D-Glucose 1-phosphate. D-Glucose 1-phosphate <=> alpha-D-Glucose 6-phosphate (R00959, EC 5.4.2.2). Catalysed by phosphoglucomutase: CPTC_00050.
Step 3: D-Glucose 1-phosphate <=> UDP-glucose. UTP + D-Glucose 1-phosphate <=> Diphosphate + UDP-glucose (R00289, EC 2.7.7.9). Catalysed by UTP--glucose-1-phosphate uridylyltransferase: CPTC_01209.

GDP-Man biosynthesis, Fru-6P => GDP-Man (module M01000, complete in this genome):
Step 1: D-Fructose 6-phosphate <=> D-Mannose 6-phosphate. D-Mannose 6-phosphate <=> D-Fructose 6-phosphate (R00772, EC 5.3.1.8). Catalysed by mannose-6-phosphate isomerase: CPTC_00135.
Step 2: D-Mannose 6-phosphate <=> D-Mannose 1-phosphate (R01818, EC 5.4.2.8). Catalysed by phosphomannomutase: CPTC_00138, CPTC_00176, CPTC_00501.
Step 3: D-Mannose 1-phosphate <=> GDP-mannose. GTP + D-Mannose 1-phosphate <=> Diphosphate + GDP-mannose (R00885, EC 2.7.7.13). Catalysed by mannose-1-phosphate guanylyltransferase: CPTC_00142.

UDP-Gal biosynthesis, Gal => UDP-Gal (module M00554, complete in this genome):
Step 1: alpha-D-Galactose => alpha-D-Galactose 1-phosphate. ATP + alpha-D-Galactose <=> ADP + alpha-D-Galactose 1-phosphate (R01092, EC 2.7.1.6). Catalysed by galactokinase: CPTC_01355, CPTC_02077.
Step 2: alpha-D-Galactose 1-phosphate <=> UDP-alpha-D-galactose. UDP-glucose + alpha-D-Galactose 1-phosphate <=> D-Glucose 1-phosphate + UDP-alpha-D-galactose (R00955, EC 2.7.7.12). Catalysed by UDPglucose--hexose-1-phosphate uridylyltransferase: CPTC_01354.

UDP-Galf biosynthesis, UDP-Glc => UDP-Galf (module M01004, complete in this genome):
Step 1: UDP-glucose <=> UDP-alpha-D-galactose (R00291, EC 5.1.3.2). Catalysed by UDP-glucose 4-epimerase: CPTC_01786.
Step 2: UDP-alpha-D-galactose <=> UDP-alpha-D-galactofuranose (R00505, EC 5.4.99.9). Catalysed by UDP-galactopyranose mutase: CPTC_00834.

Further reactions:
- UDP-glucose => UDP-glucuronate. UDP-glucose + H2O + 2 NAD+ <=> UDP-glucuronate + 2 NADH + 2 H+ (R00286, EC 1.1.1.22). Catalysed by UDPglucose 6-dehydrogenase: CPTC_00874.
- D-Glucosamine 6-phosphate => D-Fructose 6-phosphate. D-Glucosamine 6-phosphate + H2O <=> D-Fructose 6-phosphate + Ammonia (R00765, EC 3.5.99.6). Catalysed by glucosamine-6-phosphate deaminase: CPTC_00729.
- N-Acetyl-D-mannosamine 6-phosphate <=> N-Acetyl-D-glucosamine 6-phosphate. N-Acetyl-D-glucosamine 6-phosphate <=> N-Acetyl-D-mannosamine 6-phosphate (R02087, EC 5.1.3.9). Catalysed by N-acylglucosamine-6-phosphate 2-epimerase: CPTC_00727.
- N-Acetyl-D-glucosamine 6-phosphate => D-Glucosamine 6-phosphate. N-Acetyl-D-glucosamine 6-phosphate + H2O <=> D-Glucosamine 6-phosphate + Acetate (R02059, EC 3.5.1.25). Catalysed by N-acetylglucosamine-6-phosphate deacetylase: CPTC_00728.
- N-Acetyl-D-glucosamine => N-Acetyl-D-glucosamine 6-phosphate. Protein N(pi)-phospho-L-histidine + N-Acetyl-D-glucosamine <=> Protein histidine + N-Acetyl-D-glucosamine 6-phosphate (R05199, EC 2.7.1.193). Catalysed by sugar PTS system EIIA component: CPTC_00542; N-acetylglucosamine PTS system EIICBA or EIICB component: CPTC_00543.
- Chitobiose => N-Acetyl-D-glucosamine. Chitobiose + H2O <=> 2 N-Acetyl-D-glucosamine (R00022, EC 3.2.1.52). Catalysed by beta-N-acetylhexosaminidase: CPTC_00869.
- N-Acetylmuramate => N-Acetylmuramic acid 6-phosphate. N-Acetylmuramate + Protein N(pi)-phospho-L-histidine <=> N-Acetylmuramic acid 6-phosphate + Protein histidine (R08559, EC 2.7.1.192). Catalysed by sugar PTS system EIIA component: CPTC_00542.
- alpha-D-Glucose 6-phosphate <=> beta-D-Fructose 6-phosphate (R02740, EC 5.3.1.9). Catalysed by glucose-6-phosphate isomerase: CPTC_01181.
- alpha-D-Glucose 6-phosphate <=> D-Fructose 6-phosphate (R13199, EC 5.3.1.9). Catalysed by glucose-6-phosphate isomerase: CPTC_01181.
- D-Glucose 1-phosphate <=> ADP-glucose. ATP + D-Glucose 1-phosphate <=> Diphosphate + ADP-glucose (R00948, EC 2.7.7.27). Catalysed by glucose-1-phosphate adenylyltransferase: CPTC_01334.
- D-Glucose 1-phosphate => dTDP-glucose. dTTP + D-Glucose 1-phosphate <=> Diphosphate + dTDP-glucose (R02328, EC 2.7.7.24). Catalysed by glucose-1-phosphate thymidylyltransferase: CPTC_00430.
- UDP-L-arabinose <=> UDP-L-arabinofuranose (R09009, EC 5.4.99.9). Catalysed by UDP-galactopyranose mutase: CPTC_00834.
- D-Glucose => alpha-D-Glucose 6-phosphate. Protein N(pi)-phospho-L-histidine + D-Glucose <=> Protein histidine + alpha-D-Glucose 6-phosphate (R02738, EC 2.7.1.199). Catalysed by sugar PTS system EIIA component: CPTC_00542.

Compounds on the reference map, across all species:
UDP-glucose; D-Glucose; UDP-N-acetyl-alpha-D-glucosamine; UDP-alpha-D-galactose; D-Fructose 6-phosphate; D-Fructose; GDP-mannose; D-Glucose 1-phosphate; N-Acetyl-D-glucosamine; D-Mannose; UDP-glucuronate; D-Xylose; UDP-D-xylose; D-Glucuronate; UDP-N-acetyl-D-galactosamine; D-Arabinose; L-Arabinose; alpha-D-Glucose; D-Mannose 6-phosphate; GDP-L-fucose; D-Glucosamine; D-Galacturonate; D-Glucosamine 6-phosphate; N-Acetyl-D-glucosamine 6-phosphate; GDP-glucose; alpha-D-Galactose 1-phosphate; Chitin; ADP-glucose; CDP-glucose; UDP-D-galacturonate; D-Mannose 1-phosphate; N-Acetyl-D-mannosamine; alpha-D-Glucose 6-phosphate; Pectin; Chitosan; dTDP-glucose; UDP-L-arabinose; GDP-D-mannuronate; alpha-D-Galactose; L-Fucose; UDP-N-acetylmuramate; N-Acetyl-D-galactosamine; UDP-N-acetyl-D-mannosamine; UDP-apiose; Chitobiose; D-Galactosamine; GDP-L-galactose; 1,4-beta-D-Xylan; Arabinan; N-Acetylmuramate; L-Fucose 1-phosphate; UDP-alpha-D-galactofuranose; alpha-D-Xylose 1-phosphate; beta-L-Arabinose 1-phosphate; 1-Phospho-alpha-D-galacturonate; N-Acetyl-D-mannosamine 6-phosphate; N-Acetyl-alpha-D-glucosamine 1-phosphate; UDP-N-acetyl-3-(1-carboxyvinyl)-D-glucosamine; D-Glucuronate 1-phosphate; D-Glucosaminide; alpha-D-Glucosamine 1-phosphate; N-Acetyl-D-galactosamine 6-phosphate; D-Galactosamine 6-phosphate; UDP-6-sulfoquinovose; GDP-L-gulose; alpha-D-Arabinopyranose 1-phosphate; N-Acetylmuramic acid 6-phosphate; GDP-D-arabinopyranose; N-Acetyl-alpha-D-galactosamine 1-phosphate; UDP-L-arabinofuranose; 1,6-Anhydro-N-acetyl-beta-muramate; N-Acetylmuramic acid alpha-1-phosphate; alpha-D-Galactosamine 1-phosphate

Modules complete in this genome:
- UDP-Glc biosynthesis, Glc => UDP-Glc (M00549)
- UDP-Gal biosynthesis, Gal => UDP-Gal (M00554)
- UDP-GlcNAc biosynthesis, prokaryotes, Fru-6P => UDP-GlcNAc (M00909)
- UDP-MurNAc biosynthesis, Fru-6P => UDP-MurNAc (M00995)
- UDP-Galf biosynthesis, UDP-Glc => UDP-Galf (M01004)
- GDP-Man biosynthesis, Fru-6P => GDP-Man (M01000)

Related pathways:
- Glycolysis / Gluconeogenesis; Pentose and glucuronate interconversions; Fructose and mannose metabolism; Galactose metabolism; Ascorbate and aldarate metabolism; Starch and sucrose metabolism; Streptomycin biosynthesis; Polyketide sugar unit biosynthesis; Acarbose and validamycin biosynthesis; Biosynthesis of various nucleotide sugars; Peptidoglycan biosynthesis
